Pathway: RNA polymerase - Deinococcus soli (ex Cha et al. 2016)
KEGG pathway dch03020
Organism: Deinococcus soli (ex Cha et al. 2016) (Prokaryotes > Bacteria > Deinococcota > Deinococcus)
Projected from a reference pathway through KEGG orthologs, so not all of it need apply to this organism.
Only part of this genome's gene assignments is listed here.
Class: Genetic Information Processing > Transcription

## Genes
* SY84_05565: DNA-directed RNA polymerase subunit alpha [K03040; EC 2.7.7.6]
* SY84_12290: DNA-directed RNA polymerase subunit beta [K03043; EC 2.7.7.6]
* SY84_12285: DNA-directed RNA polymerase subunit beta' [K03046; EC 2.7.7.6]
* SY84_11680: DNA-directed RNA polymerase subunit omega [K03060; EC 2.7.7.6]
